Organism: Davidia involucrata
Source: MapMan bin assignment (PLAZA 5.0)

Genes assigned to this bin (4):
Dinv03503, Dinv03504, Dinv22417, Dinv34608

MapMan bin: Cell cycle organisation > DNA replication > preinitiation > helicase auxiliary factor (CDT1)
Identifier: 13.2.1.3
Parent bin: Cell cycle organisation > DNA replication > preinitiation
